FAD biosynthesis in Alloscardovia macacae

Class: Cofactor biosynthesis. Proteins placed by automatic annotation (unreviewed entries).

Sub-pathway: FAD from FMN
Step 1 of 1: FAD synthase (EC 2.7.7.2); riboflavin kinase (EC 2.7.1.26). Genes: ALMA_1270 (A0A261F3Q2)
  FMN + ATP + H(+) = FAD + diphosphate [RHEA:17237]
  riboflavin + ATP = FMN + ADP + H(+) [RHEA:14357]
